GCC2: predicted functional interactions
Reactome functional interaction network. Organism: Homo sapiens.

- GCC2 has a predicted functional interaction (classifier score) with PCM1 (0.89), RANBP2 (0.90).